Organism: Ceratophyllum demersum
Source: MapMan bin assignment (PLAZA 5.0)

Subgroup 1 (1):
CDE04G2810

Subgroup 2 (1):
CDE07G0456

MapMan bin: Cell cycle organisation > mitosis and meiosis > sister chromatid separation > cohesin loading > SCC2-SCC4 adherin complex
Identifier: 13.3.4.2.1
Parent bin: Cell cycle organisation > mitosis and meiosis > sister chromatid separation > cohesin loading
Child terms with annotated genes: Cell cycle organisation > mitosis and meiosis > sister chromatid separation > cohesin loading > SCC2-SCC4 adherin complex > adherin (SCC2) (1); Cell cycle organisation > mitosis and meiosis > sister chromatid separation > cohesin loading > SCC2-SCC4 adherin complex > adherin (SCC4) (1)
